Pathway: Glycolysis / Gluconeogenesis - Ancylobacter sp. TS-1
KEGG pathway anc00010
Organism: Ancylobacter sp. TS-1 (Prokaryotes > Bacteria > Alphaproteobacteria > Ancylobacter)
Derived from the reference map by orthology, which does not show that the pathway is active here.
Class: Metabolism > Carbohydrate metabolism

Gluconeogenesis, oxaloacetate => fructose-6P (module M00003, complete in this genome)
(1) Oxaloacetate => Phosphoenolpyruvate. ATP + Oxaloacetate <=> ADP + Phosphoenolpyruvate + CO2 (R00341, EC 4.1.1.49). Catalysed by phosphoenolpyruvate carboxykinase (ATP): GBB76_14620.
(2) Phosphoenolpyruvate <=> 2-Phospho-D-glycerate. 2-Phospho-D-glycerate <=> Phosphoenolpyruvate + H2O (R00658, EC 4.2.1.11). Catalysed by enolase 1/2/3: GBB76_04610.
(3) 2-Phospho-D-glycerate <=> 3-Phospho-D-glycerate (R01518, EC 5.4.2.11). Catalysed by 2,3-bisphosphoglycerate-dependent phosphoglycerate mutase: GBB76_16485.
(4) 3-Phospho-D-glycerate <=> 3-Phospho-D-glyceroyl phosphate. ATP + 3-Phospho-D-glycerate <=> ADP + 3-Phospho-D-glyceroyl phosphate (R01512, EC 2.7.2.3). Catalysed by phosphoglycerate kinase: pgk (GBB76_09270).
(5) 3-Phospho-D-glyceroyl phosphate <=> D-Glyceraldehyde 3-phosphate. D-Glyceraldehyde 3-phosphate + Orthophosphate + NAD+ <=> 3-Phospho-D-glyceroyl phosphate + NADH + H+ (R01061, EC 1.2.1.12). Catalysed by glyceraldehyde 3-phosphate dehydrogenase (phosphorylating): gap (GBB76_09265).
(6) D-Glyceraldehyde 3-phosphate <=> Glycerone phosphate (R01015, EC 5.3.1.1). Catalysed by triosephosphate isomerase (TIM): GBB76_04665.
(7) Glycerone phosphate + D-Glyceraldehyde 3-phosphate <=> D-Fructose 1,6-bisphosphate. D-Fructose 1,6-bisphosphate <=> Glycerone phosphate + D-Glyceraldehyde 3-phosphate (R01068, EC 4.1.2.13). Catalysed by fructose-bisphosphate aldolase, class I: GBB76_09275; fructose-bisphosphate aldolase, class II: GBB76_17550.
(8) D-Fructose 1,6-bisphosphate => D-Fructose 6-phosphate. D-Fructose 1,6-bisphosphate + H2O <=> D-Fructose 6-phosphate + Orthophosphate (R00762, EC 3.1.3.11). Catalysed by fructose-1,6-bisphosphatase I: GBB76_17535; fructose-1,6-bisphosphatase II / sedoheptulose-1,7-bisphosphatase: glpX (GBB76_02395).

Pyruvate oxidation, pyruvate => acetyl-CoA (module M00307, complete in this genome)
(1) Pyruvate + Thiamin diphosphate => 2-(alpha-Hydroxyethyl)thiamine diphosphate. Pyruvate + Thiamin diphosphate <=> 2-(alpha-Hydroxyethyl)thiamine diphosphate + CO2 (R00014, EC 1.2.4.1). Catalysed by pyruvate dehydrogenase E1 component subunit alpha: pdhA (GBB76_04600); pyruvate dehydrogenase E1 component subunit beta: GBB76_04590; pyruvate dehydrogenase E1 component: GBB76_09905.
(2) 2-(alpha-Hydroxyethyl)thiamine diphosphate + Enzyme N6-(lipoyl)lysine <=> [Dihydrolipoyllysine-residue acetyltransferase] S-acetyldihydrolipoyllysine + Thiamin diphosphate (R03270, EC 1.2.4.1). Catalysed by pyruvate dehydrogenase E1 component subunit alpha: pdhA; pyruvate dehydrogenase E1 component subunit beta: GBB76_04590; pyruvate dehydrogenase E1 component: GBB76_09905.
(3) [Dihydrolipoyllysine-residue acetyltransferase] S-acetyldihydrolipoyllysine <=> Acetyl-CoA + Enzyme N6-(dihydrolipoyl)lysine. Acetyl-CoA + Enzyme N6-(dihydrolipoyl)lysine <=> CoA + [Dihydrolipoyllysine-residue acetyltransferase] S-acetyldihydrolipoyllysine (R02569, EC 2.3.1.12). Catalysed by pyruvate dehydrogenase E2 component (dihydrolipoyllysine-residue acetyltransferase): GBB76_04585.
Alternative to steps 1-3: Pyruvate => Acetyl-CoA. Pyruvate + CoA + NAD+ <=> Acetyl-CoA + CO2 + NADH + H+ (R00209, EC 1.2.1.104). Catalysed by pyruvate dehydrogenase E1 component subunit alpha: pdhA; pyruvate dehydrogenase E1 component subunit beta: GBB76_04590; pyruvate dehydrogenase E1 component: GBB76_09905; dihydrolipoyl dehydrogenase: GBB76_10595, lpdA (GBB76_04580); pyruvate dehydrogenase E2 component (dihydrolipoyllysine-residue acetyltransferase): GBB76_04585.
(4) Enzyme N6-(dihydrolipoyl)lysine <=> Enzyme N6-(lipoyl)lysine. Enzyme N6-(dihydrolipoyl)lysine + NAD+ <=> Enzyme N6-(lipoyl)lysine + NADH + H+ (R07618, EC 1.8.1.4). Catalysed by dihydrolipoyl dehydrogenase: GBB76_10595, lpdA.

Glycolysis (Embden-Meyerhof pathway), glucose => pyruvate (module M00001, partly present)
(1) alpha-D-Glucose => alpha-D-Glucose 6-phosphate. ATP + alpha-D-Glucose <=> ADP + alpha-D-Glucose 6-phosphate (R01786, EC 2.7.1.2). Catalysed by glucokinase: GBB76_08620. Alternatively: Polyphosphate + alpha-D-Glucose <=> Polyphosphate + alpha-D-Glucose 6-phosphate (R02189, EC 2.7.1.63). Catalysed by polyphosphate glucokinase: GBB76_15590.
(2) alpha-D-Glucose 6-phosphate <=> D-Fructose 6-phosphate (R13199, EC 5.3.1.9). Catalysed by glucose-6-phosphate isomerase: GBB76_06135.
(3) D-Fructose 6-phosphate => D-Fructose 1,6-bisphosphate. Reaction R00756 or R05805. No gene is listed for this step.
(4) D-Fructose 1,6-bisphosphate <=> Glycerone phosphate + D-Glyceraldehyde 3-phosphate. Reaction R01068 (GBB76_09275, GBB76_17550), as in step 7 of module M00003.
(5) Glycerone phosphate <=> D-Glyceraldehyde 3-phosphate. Reaction R01015 (GBB76_04665), as in step 6 of module M00003.
(6) D-Glyceraldehyde 3-phosphate <=> 3-Phospho-D-glyceroyl phosphate. Reaction R01061 (gap), as in step 5 of module M00003.
(7) 3-Phospho-D-glyceroyl phosphate <=> 3-Phospho-D-glycerate. Reaction R01512 (pgk), as in step 4 of module M00003.
(8) 3-Phospho-D-glycerate <=> 2-Phospho-D-glycerate. Reaction R01518 (GBB76_16485), as in step 3 of module M00003.
(9) 2-Phospho-D-glycerate <=> Phosphoenolpyruvate. Reaction R00658 (GBB76_04610), as in step 2 of module M00003.
(10) Phosphoenolpyruvate => Pyruvate. ATP + Pyruvate <=> ADP + Phosphoenolpyruvate (R00200, EC 2.7.1.40). Catalysed by pyruvate kinase: GBB76_08405, pyk (GBB76_09735).

Further reactions
alpha-D-Glucose <=> beta-D-Glucose (R01602, EC 5.1.3.3). Catalysed by aldose 1-epimerase: GBB76_11730.
beta-D-Glucose => beta-D-Glucose 6-phosphate. ATP + beta-D-Glucose <=> ADP + beta-D-Glucose 6-phosphate (R01600, EC 2.7.1.2). Catalysed by glucokinase: GBB76_08620.
beta-D-Glucose => beta-D-Glucose 6-phosphate. Polyphosphate + beta-D-Glucose <=> Polyphosphate + beta-D-Glucose 6-phosphate (R02187, EC 2.7.1.63). Catalysed by polyphosphate glucokinase: GBB76_15590.
alpha-D-Glucose 6-phosphate <=> beta-D-Glucose 6-phosphate (R02739, EC 5.3.1.9). Catalysed by glucose-6-phosphate isomerase: GBB76_06135.
alpha-D-Glucose 6-phosphate <=> beta-D-Fructose 6-phosphate (R02740, EC 5.3.1.9). Catalysed by glucose-6-phosphate isomerase: GBB76_06135.
Pyruvate <=> Phosphoenolpyruvate. ATP + Pyruvate + Orthophosphate <=> AMP + Phosphoenolpyruvate + Diphosphate (R00206, EC 2.7.9.1). Catalysed by pyruvate, orthophosphate dikinase: GBB76_13860.
Acetate => Acetyl-CoA. ATP + Acetate + CoA <=> AMP + Diphosphate + Acetyl-CoA (R00235, EC 6.2.1.1). Catalysed by acetyl-CoA synthetase: acs (GBB76_08580).
Acetaldehyde <=> Acetate. Acetaldehyde + NAD+ + H2O <=> Acetate + NADH + H+ (R00710, EC 1.2.1.3). Catalysed by aldehyde dehydrogenase (NAD+): GBB76_12580, GBB76_10230.
Acetaldehyde <=> Acetate. Acetaldehyde + NADP+ + H2O <=> Acetate + NADPH + H+ (R00711, EC 1.2.1.-). Catalysed by aldehyde dehydrogenase: GBB76_06830.
Ethanol <=> Acetaldehyde. Ethanol + NAD+ <=> Acetaldehyde + NADH + H+ (R00754, EC 1.1.1.1). Catalysed by S-(hydroxymethyl)glutathione dehydrogenase / alcohol dehydrogenase: GBB76_08010, GBB76_18285; alcohol dehydrogenase, propanol-preferring: GBB76_09845.
D-Glucose 1-phosphate => alpha-D-Glucose. D-Glucose 1-phosphate + H2O <=> alpha-D-Glucose + Orthophosphate (R00947, EC 3.1.3.10). Catalysed by glucose-1-phosphatase: GBB76_00025.
D-Glucose 1-phosphate <=> alpha-D-Glucose 6-phosphate (R00959, EC 5.4.2.2). Catalysed by phosphoglucomutase: GBB76_06130.
Ethanol <=> Acetaldehyde. Ethanol + 2 Ferricytochrome cL <=> Acetaldehyde + 2 Ferrocytochrome cL + 2 H+ (R09127, EC 1.1.2.7). Catalysed by methanol dehydrogenase (cytochrome c) subunit 1: GBB76_11850; methanol dehydrogenase (cytochrome c) subunit 2: GBB76_11865.

Modules complete in this genome
Glycolysis, core module involving three-carbon compounds (M00002)
Gluconeogenesis, oxaloacetate => fructose-6P (M00003)
Pyruvate oxidation, pyruvate => acetyl-CoA (M00307)
